Poly-(R)-3-hydroxybutanoate biosynthesis in Natronococcus amylolyticus DSM 10524

Class: Biopolymer metabolism. Proteins placed by automatic annotation (unreviewed entries).

Other members. Genes: C491_10354 (L9X8Y8), C491_10359 (L9X9S2)
